Steroid biosynthesis - Apostichopus japonicus (Japanese sea cucumber)
KEGG pathway ajj00100
Organism: Apostichopus japonicus (Japanese sea cucumber) (Eukaryotes > Animals > other Deuterostomes > Echinoderms)
The steps and any description are KEGG's general ones. This genome's genes are matched to them by orthology.
Only part of this genome's gene assignments is listed here.
Class: Metabolism > Lipid metabolism

## Cholecalciferol biosynthesis (module M00103, complete in this genome)
Step 1: 7-Dehydrocholesterol => Vitamin D3. 7-Dehydrocholesterol + hn <=> Vitamin D3 (R03311). Non-enzymatic.
Step 2: Vitamin D3 => Calcidiol. Calcidiol + [Oxidized NADPH---hemoprotein reductase] + H2O <=> Vitamin D3 + [Reduced NADPH---hemoprotein reductase] + Oxygen (R03611, EC 1.14.14.24). Catalysed by vitamin D 25-hydroxylase: 139969846.
Step 3: Calcidiol => Calcitriol. Calcidiol + 2 Reduced adrenal ferredoxin + 2 H+ + Oxygen <=> Calcitriol + Oxidized adrenal ferredoxin + H2O (R03610, EC 1.14.15.18). Catalysed by calcidiol 1-monooxygenase (25-hydroxyvitamin D3 1alpha-hydroxylase): 139958855.

## Cholesterol biosynthesis, FPP => cholesterol (module M00101, partly present)
Step 1: trans,trans-Farnesyl diphosphate => Presqualene diphosphate. 2 trans,trans-Farnesyl diphosphate <=> Diphosphate + Presqualene diphosphate (R00702, EC 2.5.1.21). Catalysed by farnesyl-diphosphate farnesyltransferase: 139984615.
Step 2: Presqualene diphosphate => Squalene. Presqualene diphosphate + NADPH + H+ <=> Diphosphate + Squalene + NADP+ (R02872, EC 2.5.1.21). Catalysed by farnesyl-diphosphate farnesyltransferase: 139984615.
Step 3: Squalene => (S)-2,3-Epoxysqualene. Squalene + Oxygen + [Reduced NADPH---hemoprotein reductase] <=> (S)-2,3-Epoxysqualene + [Oxidized NADPH---hemoprotein reductase] + H2O (R02874, EC 1.14.14.17). Catalysed by squalene monooxygenase: 139974430.
Step 4: (S)-2,3-Epoxysqualene <=> Lanosterol (R03199, EC 5.4.99.7). Catalysed by lanosterol synthase: 139958647, 139958648.
Step 5: Lanosterol => 4,4-Dimethyl-5alpha-cholesta-8,14,24-trien-3beta-ol. Reaction R05640.
Step 6: 4,4-Dimethyl-5alpha-cholesta-8,14,24-trien-3beta-ol => 14-Demethyllanosterol. 14-Demethyllanosterol + NADP+ <=> 4,4-Dimethyl-5alpha-cholesta-8,14,24-trien-3beta-ol + NADPH + H+ (R05639, EC 1.3.1.70). Catalysed by Delta14-sterol reductase (lamin-B receptor): 139970758.
Step 7: 14-Demethyllanosterol => 4alpha-Methylzymosterol-4-carboxylate. 14-Demethyllanosterol + 6 Ferrocytochrome b5 + 3 Oxygen + 6 H+ <=> 4alpha-Methylzymosterol-4-carboxylate + 6 Ferricytochrome b5 + 4 H2O (R07509, EC 1.14.18.9). Catalysed by methylsterol monooxygenase: 139966214.
Step 8: 4alpha-Methylzymosterol-4-carboxylate => 3-Keto-4-methylzymosterol. 4alpha-Methylzymosterol-4-carboxylate + NADP+ <=> 3-Keto-4-methylzymosterol + NADPH + H+ + CO2 (R07494, EC 1.1.1.170). Catalysed by sterol-4alpha-carboxylate 3-dehydrogenase (decarboxylating): 139979723.
Step 9: 3-Keto-4-methylzymosterol => 4alpha-Methylzymosterol. 3-Keto-4-methylzymosterol + NADPH + H+ <=> 4alpha-Methylzymosterol + NADP+ (R07495, EC 1.1.1.270). Catalysed by 17beta-estradiol 17-dehydrogenase / 3beta-hydroxysteroid 3-dehydrogenase: 139963516, 139964100, 139964318.
Step 10: 4alpha-Methylzymosterol => 4alpha-Carboxy-5alpha-cholesta-8,24-dien-3beta-ol. 4alpha-Methylzymosterol + 6 Ferrocytochrome b5 + 3 Oxygen + 6 H+ <=> 4alpha-Carboxy-5alpha-cholesta-8,24-dien-3beta-ol + 6 Ferricytochrome b5 + 4 H2O (R12403, EC 1.14.18.9). Catalysed by methylsterol monooxygenase: 139966214.
Step 11: 4alpha-Carboxy-5alpha-cholesta-8,24-dien-3beta-ol => Zymosterone. 4alpha-Carboxy-5alpha-cholesta-8,24-dien-3beta-ol + NADP+ <=> Zymosterone + NADPH + H+ + CO2 (R12404, EC 1.1.1.170). Catalysed by sterol-4alpha-carboxylate 3-dehydrogenase (decarboxylating): 139979723.
Step 12: Zymosterone => Zymosterol. Zymosterone + NADPH + H+ <=> Zymosterol + NADP+ (R12405, EC 1.1.1.270). Catalysed by 17beta-estradiol 17-dehydrogenase / 3beta-hydroxysteroid 3-dehydrogenase: 139963516, 139964100, 139964318.
Step 13: Zymosterol <=> 5alpha-Cholest-8-en-3beta-ol. Zymosterol + NADPH + H+ <=> 5alpha-Cholest-8-en-3beta-ol + NADP+ (R07498, EC 1.3.1.72). Catalysed by Delta24-sterol reductase: 139981856, 139981892.
Step 14: 5alpha-Cholest-8-en-3beta-ol => Lathosterol. Lathosterol <=> 5alpha-Cholest-8-en-3beta-ol (R03353, EC 5.3.3.5). Catalysed by cholestenol Delta-isomerase: 139961609.
Step 15: Lathosterol => 7-Dehydrocholesterol. Lathosterol + 2 Ferrocytochrome b5 + Oxygen + 2 H+ <=> 7-Dehydrocholesterol + 2 Ferricytochrome b5 + 2 H2O (R07215, EC 1.14.19.20). Catalysed by Delta7-sterol 5-desaturase: 139965306, 139965314.
Step 16: 7-Dehydrocholesterol => Cholesterol. Reaction R01451 or R01456.

## Further reactions
- 4alpha-Methylfecosterol <=> 24-Methylenelophenol (R07484, EC 5.3.3.5). Catalysed by cholestenol Delta-isomerase: 139961609.
- Delta7-Avenasterol => 5-Dehydroavenasterol. Delta7-Avenasterol + 2 Ferrocytochrome b5 + Oxygen + 2 H+ <=> 5-Dehydroavenasterol + 2 Ferricytochrome b5 + 2 H2O (R07486, EC 1.14.19.20). Catalysed by Delta7-sterol 5-desaturase: 139965306, 139965314.
- Isofucosterol => beta-Sitosterol. Isofucosterol + NADPH + H+ <=> beta-Sitosterol + NADP+ (R07488, EC 1.3.1.-). Catalysed by Delta24-sterol reductase: 139981856, 139981892.
- Episterol => 5-Dehydroepisterol. Episterol + 2 Ferrocytochrome b5 + Oxygen + 2 H+ <=> 5-Dehydroepisterol + 2 Ferricytochrome b5 + 2 H2O (R07491, EC 1.14.19.20). Catalysed by Delta7-sterol 5-desaturase: 139965306, 139965314.
- 24-Methylenecholesterol => Campesterol. 24-Methylenecholesterol + NADPH + H+ <=> Campesterol + NADP+ (R07493, EC 1.3.1.-). Catalysed by Delta24-sterol reductase: 139981856, 139981892.
- Episterol => 5,7,24(28)-Ergostatrienol. Episterol + 2 Ferrocytochrome b5 + Oxygen + 2 H+ <=> 5,7,24(28)-Ergostatrienol + 2 Ferricytochrome b5 + 2 H2O (R07505). Catalysed by Delta7-sterol 5-desaturase: 139965306, 139965314.
- 24-Methylenecholesterol => 24-epi-Campesterol. 24-Methylenecholesterol + NADPH + H+ <=> 24-epi-Campesterol + NADP+ (R11096, EC 1.3.1.-). Catalysed by Delta24-sterol reductase: 139981856, 139981892.
- Lanosterol <=> 24,25-Dihydrolanosterol. Lanosterol + NADPH + H+ <=> 24,25-Dihydrolanosterol + NADP+ (R03689, EC 1.3.1.72). Catalysed by Delta24-sterol reductase: 139981856, 139981892.
- 14-Demethyllanosterol <=> 4,4-Dimethyl-5alpha-cholesta-8-en-3beta-ol. 14-Demethyllanosterol + NADPH + H+ <=> 4,4-Dimethyl-5alpha-cholesta-8-en-3beta-ol + NADP+ (R07499, EC 1.3.1.72). Catalysed by Delta24-sterol reductase: 139981856, 139981892.
- Zymosterol <=> 5alpha-Cholesta-7,24-dien-3beta-ol (R04804, EC 5.3.3.5). Catalysed by cholestenol Delta-isomerase: 139961609.
- 7-Dehydrodesmosterol <=> 7-Dehydrocholesterol. 7-Dehydrodesmosterol + NADPH + H+ <=> 7-Dehydrocholesterol + NADP+ (R07507, EC 1.3.1.72). Catalysed by Delta24-sterol reductase: 139981856, 139981892.
- Lathosterol <=> 5alpha-Cholesta-7,24-dien-3beta-ol. Lathosterol + NADP+ <=> 5alpha-Cholesta-7,24-dien-3beta-ol + NADPH + H+ (R05703, EC 1.3.1.72). Catalysed by Delta24-sterol reductase: 139981856, 139981892.
- Cholesterol <=> Desmosterol. Cholesterol + NADP+ <=> Desmosterol + H+ + NADPH (R01457, EC 1.3.1.72). Catalysed by Delta24-sterol reductase: 139981856, 139981892.
- Cholesterol <=> Cholesterol ester. Acyl-CoA + Cholesterol <=> CoA + Cholesterol ester (R01461, EC 2.3.1.26). Catalysed by sterol O-acyltransferase: 139958949.
- Cholesterol ester => Cholesterol. Cholesterol ester + H2O <=> Cholesterol + Fatty acid (R01462, EC 3.1.1.13). Catalysed by lysosomal acid lipase/cholesteryl ester hydrolase: 139969230.

## Modules complete in this genome
- Cholecalciferol biosynthesis (M00103)
